# RNA processing > organelle machinery > RNA modification > C-to-U RNA editing > PPR-type RNA editing factor activities

Organism: Zea mays
Source: MapMan bin assignment (PLAZA 5.0)

RNA processing > organelle machinery > RNA modification > C-to-U RNA editing > PPR-type RNA editing factor activities > RNA editing factor (SLO1) (1):
LOC103626239

RNA processing > organelle machinery > RNA modification > C-to-U RNA editing > PPR-type RNA editing factor activities > RNA editing factor (MEF13) (1):
LOC103640719

RNA processing > organelle machinery > RNA modification > C-to-U RNA editing > PPR-type RNA editing factor activities > RNA editing factor (MEF14) (1):
- LOC100281840 (fructose-2,6-bisphosphatase)

RNA processing > organelle machinery > RNA modification > C-to-U RNA editing > PPR-type RNA editing factor activities > RNA editing factor (MEF18) (1):
- LOC100281801 (uncharacterized LOC100281801)

RNA processing > organelle machinery > RNA modification > C-to-U RNA editing > PPR-type RNA editing factor activities > RNA editing factor (MEF21) (1):
- LOC100280409 (uncharacterized LOC100280409)

RNA processing > organelle machinery > RNA modification > C-to-U RNA editing > PPR-type RNA editing factor activities > RNA editing factor (DYW2) (2):
- LOC103651234 (pentatricopeptide repeat-containing protein At4g32450, mitochondrial)
- LOC100381568 (pentatricopeptide repeat (PPR) superfamily protein)

RNA processing > organelle machinery > RNA modification > C-to-U RNA editing > PPR-type RNA editing factor activities > RNA editing factor (SLO2) (1):
- PCMP-E76_2

RNA processing > organelle machinery > RNA modification > C-to-U RNA editing > PPR-type RNA editing factor activities > RNA editing factor (POCO) (3):
LOC100281211, LOC103632127, LOC103650031

RNA processing > organelle machinery > RNA modification > C-to-U RNA editing > PPR-type RNA editing factor activities > RNA editing factor (MEF37) (1):
LOC103631696

RNA processing > organelle machinery > RNA modification > C-to-U RNA editing > PPR-type RNA editing factor activities > RNA editing factor (MEF29) (1):
LOC103637971

RNA processing > organelle machinery > RNA modification > C-to-U RNA editing > PPR-type RNA editing factor activities > RNA editing factor (REME1) (1):
LOC103642143

RNA processing > organelle machinery > RNA modification > C-to-U RNA editing > PPR-type RNA editing factor activities > RNA editing factor (MEF35) (1):
LOC103630373

RNA processing > organelle machinery > RNA modification > C-to-U RNA editing > PPR-type RNA editing factor activities > RNA editing factor (OTP72) (2):
LOC103654647, LOC101202727

RNA processing > organelle machinery > RNA modification > C-to-U RNA editing > PPR-type RNA editing factor activities > RNA editing factor (OTP71) (1):
LOC100284554

RNA processing > organelle machinery > RNA modification > C-to-U RNA editing > PPR-type RNA editing factor activities > RNA editing factor (OTP87) (1):
LOC100381772

RNA processing > organelle machinery > RNA modification > C-to-U RNA editing > PPR-type RNA editing factor activities > RNA editing factor (MEF32) (1):
LOC100191417

RNA processing > organelle machinery > RNA modification > C-to-U RNA editing > PPR-type RNA editing factor activities > RNA editing factor (MEF1) (1):
LOC112163627

RNA processing > organelle machinery > RNA modification > C-to-U RNA editing > PPR-type RNA editing factor activities > RNA editing factor (SLG1) (1):
LOC103641674

RNA processing > organelle machinery > RNA modification > C-to-U RNA editing > PPR-type RNA editing factor activities > RNA editing factor (DYW7) (1):
LOC103628968

RNA processing > organelle machinery > RNA modification > C-to-U RNA editing > PPR-type RNA editing factor activities > RNA editing factor (DEK36) (1):
LOC103625830

RNA processing > organelle machinery > RNA modification > C-to-U RNA editing > PPR-type RNA editing factor activities > RNA editing factor (GRS1/EMP9) (1):
PCMP-E40_2

RNA processing > organelle machinery > RNA modification > C-to-U RNA editing > PPR-type RNA editing factor activities > RNA editing factor (SEL1/PDM1) (1):
- LOC103637767 (pentatricopeptide repeat-containing protein)

RNA processing > organelle machinery > RNA modification > C-to-U RNA editing > PPR-type RNA editing factor activities > RNA editing factor (ECB2/VAC1) (1):
LOC103630763

RNA processing > organelle machinery > RNA modification > C-to-U RNA editing > PPR-type RNA editing factor activities > RNA editing factor (AEF1) (1):
- Zm00001eb071750

RNA processing > organelle machinery > RNA modification > C-to-U RNA editing > PPR-type RNA editing factor activities > RNA editing factor (CRR21) (1):
LOC103636058

RNA processing > organelle machinery > RNA modification > C-to-U RNA editing > PPR-type RNA editing factor activities > RNA editing factor (CRR22) (1):
LOC114574132

RNA processing > organelle machinery > RNA modification > C-to-U RNA editing > PPR-type RNA editing factor activities > RNA editing factor (CRR28) (1):
LOC103648228

RNA processing > organelle machinery > RNA modification > C-to-U RNA editing > PPR-type RNA editing factor activities > RNA editing factor (ELI1) (1):
LOC100501514

RNA processing > organelle machinery > RNA modification > C-to-U RNA editing > PPR-type RNA editing factor activities > RNA editing factor (MEF7) (1):
LOC103651544

RNA processing > organelle machinery > RNA modification > C-to-U RNA editing > PPR-type RNA editing factor activities > RNA editing factor (OTP85) (1):
- LOC100191499 (Pentatricopeptide repeat-containing protein chloroplastic)

RNA processing > organelle machinery > RNA modification > C-to-U RNA editing > PPR-type RNA editing factor activities > RNA editing factor (OTP86) (1):
- Zm00001eb424590

RNA processing > organelle machinery > RNA modification > C-to-U RNA editing > PPR-type RNA editing factor activities > RNA editing factor (ECD1) (1):
LOC103630172

RNA processing > organelle machinery > RNA modification > C-to-U RNA editing > PPR-type RNA editing factor activities > RNA editing factor (OTP90) (1):
LOC103633371

RNA processing > organelle machinery > RNA modification > C-to-U RNA editing > PPR-type RNA editing factor activities > RNA editing factor (PPME) (1):
- LOC103647935 (pentatricopeptide repeat-containing protein At3g18020)

RNA processing > organelle machinery > RNA modification > C-to-U RNA editing > PPR-type RNA editing factor activities > RNA editing factor (DOT4) (1):
- LOC103642486 (pentatricopeptide repeat-containing protein DOT4, chloroplastic)

RNA processing > organelle machinery > RNA modification > C-to-U RNA editing > PPR-type RNA editing factor activities > RNA editing factor (MEF8-group) (1):
- LOC103651234 (pentatricopeptide repeat-containing protein At4g32450, mitochondrial)

RNA processing > organelle machinery > RNA modification > C-to-U RNA editing > PPR-type RNA editing factor activities > RNA editing factor (PDM2) (1):
LOC103651615

RNA processing > organelle machinery > RNA modification > C-to-U RNA editing > PPR-type RNA editing factor activities > RNA editing factor (CWM1) (1):
- LOC103649619 (putative pentatricopeptide repeat-containing protein At1g17630)

RNA processing > organelle machinery > RNA modification > C-to-U RNA editing > PPR-type RNA editing factor activities > RNA editing factor (CRR2) (1):
LOC114680592

RNA processing > organelle machinery > RNA modification > C-to-U RNA editing > PPR-type RNA editing factor activities > RNA editing factor (MEF9) (1):
Zm00001eb372370

RNA processing > organelle machinery > RNA modification > C-to-U RNA editing > PPR-type RNA editing factor activities > RNA editing factor (MEF10) (1):
LOC103651068

Identifier: 16.11.3.3.4
Parent bin: RNA processing > organelle machinery > RNA modification > C-to-U RNA editing
Child terms with annotated genes: RNA processing > organelle machinery > RNA modification > C-to-U RNA editing > PPR-type RNA editing factor activities > RNA editing factor (SLO1) (1); RNA processing > organelle machinery > RNA modification > C-to-U RNA editing > PPR-type RNA editing factor activities > RNA editing factor (MEF13) (1); RNA processing > organelle machinery > RNA modification > C-to-U RNA editing > PPR-type RNA editing factor activities > RNA editing factor (MEF14) (1); RNA processing > organelle machinery > RNA modification > C-to-U RNA editing > PPR-type RNA editing factor activities > RNA editing factor (MEF18) (1); RNA processing > organelle machinery > RNA modification > C-to-U RNA editing > PPR-type RNA editing factor activities > RNA editing factor (MEF21) (1); RNA processing > organelle machinery > RNA modification > C-to-U RNA editing > PPR-type RNA editing factor activities > RNA editing factor (DYW2) (2); RNA processing > organelle machinery > RNA modification > C-to-U RNA editing > PPR-type RNA editing factor activities > RNA editing factor (SLO2) (1); RNA processing > organelle machinery > RNA modification > C-to-U RNA editing > PPR-type RNA editing factor activities > RNA editing factor (POCO) (3); RNA processing > organelle machinery > RNA modification > C-to-U RNA editing > PPR-type RNA editing factor activities > RNA editing factor (MEF37) (1); RNA processing > organelle machinery > RNA modification > C-to-U RNA editing > PPR-type RNA editing factor activities > RNA editing factor (MEF29) (1); RNA processing > organelle machinery > RNA modification > C-to-U RNA editing > PPR-type RNA editing factor activities > RNA editing factor (REME1) (1); RNA processing > organelle machinery > RNA modification > C-to-U RNA editing > PPR-type RNA editing factor activities > RNA editing factor (MEF35) (1); RNA processing > organelle machinery > RNA modification > C-to-U RNA editing > PPR-type RNA editing factor activities > RNA editing factor (OTP72) (2); RNA processing > organelle machinery > RNA modification > C-to-U RNA editing > PPR-type RNA editing factor activities > RNA editing factor (OTP71) (1); RNA processing > organelle machinery > RNA modification > C-to-U RNA editing > PPR-type RNA editing factor activities > RNA editing factor (OTP87) (1); RNA processing > organelle machinery > RNA modification > C-to-U RNA editing > PPR-type RNA editing factor activities > RNA editing factor (MEF32) (1); RNA processing > organelle machinery > RNA modification > C-to-U RNA editing > PPR-type RNA editing factor activities > RNA editing factor (MEF1) (1); RNA processing > organelle machinery > RNA modification > C-to-U RNA editing > PPR-type RNA editing factor activities > RNA editing factor (SLG1) (1); RNA processing > organelle machinery > RNA modification > C-to-U RNA editing > PPR-type RNA editing factor activities > RNA editing factor (DYW7) (1); RNA processing > organelle machinery > RNA modification > C-to-U RNA editing > PPR-type RNA editing factor activities > RNA editing factor (DEK36) (1); RNA processing > organelle machinery > RNA modification > C-to-U RNA editing > PPR-type RNA editing factor activities > RNA editing factor (GRS1/EMP9) (1); RNA processing > organelle machinery > RNA modification > C-to-U RNA editing > PPR-type RNA editing factor activities > RNA editing factor (SEL1/PDM1) (1); RNA processing > organelle machinery > RNA modification > C-to-U RNA editing > PPR-type RNA editing factor activities > RNA editing factor (ECB2/VAC1) (1); RNA processing > organelle machinery > RNA modification > C-to-U RNA editing > PPR-type RNA editing factor activities > RNA editing factor (AEF1) (1); RNA processing > organelle machinery > RNA modification > C-to-U RNA editing > PPR-type RNA editing factor activities > RNA editing factor (CRR21) (1); RNA processing > organelle machinery > RNA modification > C-to-U RNA editing > PPR-type RNA editing factor activities > RNA editing factor (CRR22) (1); RNA processing > organelle machinery > RNA modification > C-to-U RNA editing > PPR-type RNA editing factor activities > RNA editing factor (CRR28) (1); RNA processing > organelle machinery > RNA modification > C-to-U RNA editing > PPR-type RNA editing factor activities > RNA editing factor (ELI1) (1); RNA processing > organelle machinery > RNA modification > C-to-U RNA editing > PPR-type RNA editing factor activities > RNA editing factor (MEF7) (1); RNA processing > organelle machinery > RNA modification > C-to-U RNA editing > PPR-type RNA editing factor activities > RNA editing factor (OTP85) (1); RNA processing > organelle machinery > RNA modification > C-to-U RNA editing > PPR-type RNA editing factor activities > RNA editing factor (OTP86) (1); RNA processing > organelle machinery > RNA modification > C-to-U RNA editing > PPR-type RNA editing factor activities > RNA editing factor (ECD1) (1); RNA processing > organelle machinery > RNA modification > C-to-U RNA editing > PPR-type RNA editing factor activities > RNA editing factor (OTP90) (1); RNA processing > organelle machinery > RNA modification > C-to-U RNA editing > PPR-type RNA editing factor activities > RNA editing factor (PPME) (1); RNA processing > organelle machinery > RNA modification > C-to-U RNA editing > PPR-type RNA editing factor activities > RNA editing factor (DOT4) (1); RNA processing > organelle machinery > RNA modification > C-to-U RNA editing > PPR-type RNA editing factor activities > RNA editing factor (MEF8-group) (1); RNA processing > organelle machinery > RNA modification > C-to-U RNA editing > PPR-type RNA editing factor activities > RNA editing factor (PDM2) (1); RNA processing > organelle machinery > RNA modification > C-to-U RNA editing > PPR-type RNA editing factor activities > RNA editing factor (CWM1) (1); RNA processing > organelle machinery > RNA modification > C-to-U RNA editing > PPR-type RNA editing factor activities > RNA editing factor (CRR2) (1); RNA processing > organelle machinery > RNA modification > C-to-U RNA editing > PPR-type RNA editing factor activities > RNA editing factor (MEF9) (1); RNA processing > organelle machinery > RNA modification > C-to-U RNA editing > PPR-type RNA editing factor activities > RNA editing factor (MEF10) (1)
